Pathway: Pinene, camphor and geraniol degradation - Aquihabitans daechungensis
KEGG pathway adae00907
Organism: Aquihabitans daechungensis (Prokaryotes > Bacteria > Actinomycetota > Aquihabitans)
Projected from a reference pathway through KEGG orthologs, so not all of it need apply to this organism.
Only part of this genome's gene assignments is listed here.
Class: Metabolism > Metabolism of terpenoids and polyketides

[Reactions]
  7-Methyl-3-oxo-6-octenoyl-CoA => 5-Methylhex-4-enoyl-CoA. 7-Methyl-3-oxo-6-octenoyl-CoA + CoA <=> 5-Methylhex-4-enoyl-CoA + Acetyl-CoA (R08091, EC 2.3.1.16). Catalysed by acetyl-CoA acyltransferase: ACE2AJ_17080.
  5-Methyl-3-oxo-4-hexenoyl-CoA => 3-Methylcrotonyl-CoA. 5-Methyl-3-oxo-4-hexenoyl-CoA + CoA <=> 3-Methylcrotonyl-CoA + Acetyl-CoA (R08095, EC 2.3.1.16). Catalysed by acetyl-CoA acyltransferase: ACE2AJ_17080.
